arsenate reduction (respiratory)

Organism: Zea mays Il14H
Source: MaizeGDB_E2P2_Il14H E2P2 pathway table (computationally predicted pathway/genome database)

Identifier: PWY-4601
Pathway class: Anaerobic Respiration
Expected taxonomic range: Bacteria

Reaction steps:
1. arsenous acid + an oxidized electron carrier + H2O <=> arsenate + a reduced two electron carrier + 2 H+ (EC 1.20.99.1; 1.20.99.1-RXN)
   enzyme: arsenate reductase (donor), encoded by Zm00028ab000700, Zm00028ab026210, Zm00028ab026220, Zm00028ab403900, Zm00028ab449090, Zm00028ab449100, Zm00028ab449110

Genes (7): Zm00028ab000700, Zm00028ab026210, Zm00028ab026220, Zm00028ab403900, Zm00028ab449090, Zm00028ab449100, Zm00028ab449110
